Pathway: Tyrosine metabolism - Microchaete diplosiphon
KEGG pathway mdp00350
Organism: Microchaete diplosiphon (Prokaryotes > Bacteria > Cyanobacteriota > Microchaete)
The steps and any description are KEGG's general ones. This genome's genes are matched to them by orthology.
Only part of this genome's gene assignments is listed here.
Class: Metabolism > Amino acid metabolism

## Reactions
L-Tyrosine <=> 3-(4-Hydroxyphenyl)pyruvate. L-Tyrosine + 2-Oxoglutarate <=> 3-(4-Hydroxyphenyl)pyruvate + L-Glutamate (R00734, EC 2.6.1.1, 2.6.1.9). Catalysed by aspartate aminotransferase: NIES3275_10760; histidinol-phosphate aminotransferase: NIES3275_17140, NIES3275_64030.
3-(4-Hydroxyphenyl)pyruvate => Homogentisate. 3-(4-Hydroxyphenyl)pyruvate + Oxygen <=> Homogentisate + CO2 (R02521, EC 1.13.11.27). Catalysed by 4-hydroxyphenylpyruvate dioxygenase: NIES3275_31210.
3,4-Dihydroxy-L-phenylalanine => Dopamine. 3,4-Dihydroxy-L-phenylalanine <=> Dopamine + CO2 (R02080, EC 4.1.1.28). Catalysed by aromatic-L-amino-acid/L-tryptophan decarboxylase: NIES3275_52970.
L-Tyrosine <=> Phenol. L-Tyrosine + H2O <=> Phenol + Pyruvate + Ammonia (R00728, EC 4.1.99.2). Catalysed by tyrosine phenol-lyase: NIES3275_39850.
L-Tyrosine => Tyramine. L-Tyrosine <=> Tyramine + CO2 (R00736, EC 4.1.1.28). Catalysed by aromatic-L-amino-acid/L-tryptophan decarboxylase: NIES3275_52970.
Tyramine => 4-Hydroxyphenylacetaldehyde. Tyramine + H2O + Oxygen <=> 4-Hydroxyphenylacetaldehyde + Ammonia + Hydrogen peroxide (R02382, EC 1.4.3.21). Catalysed by primary-amine oxidase: tynA (NIES3275_54100).
3-(4-Hydroxyphenyl)pyruvate <=> 2-Hydroxy-3-(4-hydroxyphenyl)propenoate (R03342, EC 5.3.2.1). Catalysed by phenylpyruvate tautomerase: NIES3275_24780.
Succinate semialdehyde => Succinate. Succinate semialdehyde + NAD+ + H2O <=> Succinate + NADH + H+ (R00713, EC 1.2.1.16). Catalysed by succinate-semialdehyde dehydrogenase / glutarate-semialdehyde dehydrogenase: NIES3275_47190.
Succinate semialdehyde => Succinate. Succinate semialdehyde + NADP+ + H2O <=> Succinate + NADPH + H+ (R00714, EC 1.2.1.16, 1.2.1.79). Catalysed by succinate-semialdehyde dehydrogenase / glutarate-semialdehyde dehydrogenase: NIES3275_47190.
Dopamine => 3,4-Dihydroxyphenylacetaldehyde. Dopamine + H2O + Oxygen <=> 3,4-Dihydroxyphenylacetaldehyde + Ammonia + Hydrogen peroxide (R04300, EC 1.4.3.21). Catalysed by primary-amine oxidase: tynA.
3,4-Dihydroxyphenylethyleneglycol <=> 3,4-Dihydroxymandelaldehyde. 3,4-Dihydroxyphenylethyleneglycol + NAD+ <=> 3,4-Dihydroxymandelaldehyde + NADH + H+ (R04880, EC 1.1.1.1). Catalysed by S-(hydroxymethyl)glutathione dehydrogenase / alcohol dehydrogenase: NIES3275_45230; alcohol dehydrogenase, propanol-preferring: NIES3275_14380.
